Phosphatidylethanolamine biosynthesis in Pandoraea pneumonica

Class: Phospholipid metabolism. Proteins placed by automatic annotation (unreviewed entries).

Sub-pathway: phosphatidylethanolamine from CDP-diacylglycerol
Step 2 of 2: phosphatidylserine decarboxylase (EC 4.1.1.65). Genes: psd_3 (PPN31114_03910, A0A5E4XIM3)
  a 1,2-diacyl-sn-glycero-3-phospho-L-serine + H(+) = a 1,2-diacyl-sn-glycero-3-phosphoethanolamine + CO2 [RHEA:20828]
